Cysteine Metabolism in Yangia pacifica DSM 26894
Subsystem of EMBL GEMs Yangia pacifica DSM 26894, a genome-scale metabolic model of Yangia pacifica DSM 26894. It holds 12 reactions and 22 genes.
The model file names no subsystems; reactions are grouped by the subsystem or pathway that their identifiers have in BiGG, VMH, KEGG or MetaCyc, so a group may be only a fragment of its pathway.

- Cys-Gly + H2O -> L-Cysteine + Glycine in the cytosol. Alanyl aminopeptidase (cys-gly) (EC 3.4.13.18), encoded by WP_092422190.1 or WP_092427831.1 or WP_092430031.1.
- O-Acetyl-L-serine + Reduced thioredoxin + Thiosulfate <-> Acetate + L-Cysteine + H+ + Sulfite + Oxidized thioredoxin in the cytosol. Cysteine synthase  Thiosulfate (EC 2.5.1.47, 2.5.1.49, 4.2.99.8), encoded by WP_092428925.1.
- L-Cysteine + H2O -> Hydrogen sulfide + Ammonium + Pyruvate in the cytosol. Cysteine Desulfhydrase (EC 4.4.1.8), encoded by WP_092428225.1.
- O-Acetyl-L-serine + Hydrogen sulfide -> Acetate + L-Cysteine + H+ in the cytosol. Cysteine synthase (EC 2.5.1.65), encoded by WP_092421679.1 or WP_092428589.1 or WP_092428925.1.
- O-Acetyl-L-serine + Hydrogen sulfide -> Acetate + L-Cysteine in the cytosol. Cysteine synthase (EC 2.5.1.47, 2.5.1.65), encoded by WP_092428925.1.
- ATP + GTP + H2O + Sulfate -> Adenosine 5'-phosphosulfate + GDP + Phosphate + Diphosphate in the cytosol. Sulfate adenyltransferase (EC 2.7.7.4), encoded by WP_092567404.1 or (WP_092419942.1 and WP_092430766.1) or (WP_092430766.1 and WP_092430768.1).
- Adenosine 5'-phosphosulfate + ATP -> ADP + H+ + 3'-Phosphoadenylyl sulfate in the cytosol. Adenylyl-sulfate kinase (EC 2.7.1.25), encoded by WP_092425845.1.
- 3'-Phosphoadenylyl sulfate + Reduced thioredoxin -> 2 H+ + Adenosine 3',5'-bisphosphate + Sulfite + Oxidized thioredoxin in the cytosol. Phosphoadenylyl-sulfate reductase (thioredoxin) (EC 1.8.4.8), encoded by WP_066103331.1 or WP_092426511.1 or WP_092427602.1.
- H2O + Adenosine 3',5'-bisphosphate -> AMP + Phosphate in the cytosol. 3',5'-bisphosphate nucleotidase (EC 3.1.3.7), encoded by WP_092423554.1 or WP_092428559.1.
- Glutaredoxin (reduced) + 3'-Phosphoadenylyl sulfate -> Glutaredoxin (oxidized) + 2 H+ + Adenosine 3',5'-bisphosphate + Sulfite in the cytosol. Phosphoadenylyl-sulfate reductase (glutaredoxin) (EC 1.8.4.8), encoded by WP_092425728.1.
- Acetyl-CoA + L-Serine <-> O-Acetyl-L-serine + Coenzyme A in the cytosol. Serine O-acetyltransferase (EC 2.3.1.30), encoded by WP_092419794.1 or WP_092422108.1 or WP_092425863.1.
- O-Acetyl-L-serine + Thiosulfate -> Acetate + S-Sulfo-L-cysteine in the cytosol. O-acetyl-L-serine sulfhydrylase (EC 2.5.1.47), encoded by WP_092424615.1 or WP_092428925.1.